Sulfur metabolism in Klebsiella pneumoniae ERR2221297
Subsystem of AGORA2 Klebsiella pneumoniae ERR2221297, a genome-scale metabolic model of Klebsiella pneumoniae ERR2221297, version 2.01. It holds 7 reactions and 12 genes.
Reactions are grouped by the subsystem they have in other AGORA2 strains.

- ATP + GTP + H2O + sulfate → 5-adenylyl sulfate(2-) + GDP + phosphate + Diphosphate in the cytoplasm. Sulfate adenyltransferase (EC 2.7.7.4), encoded by ERR2221297.contigs.RAST.CDS.3303 and ERR2221297.contigs.RAST.CDS.3302.
- 3 H2O + Hydrogen sulfide + 3 NADP+ ⇌ 5 H+ + 3 NADPH + Sulfite in the cytoplasm. sulfite reductase (NADPH2) (EC 1.8.2.2), encoded by ERR2221297.contigs.RAST.CDS.3309 and (ERR2221297.contigs.RAST.CDS.3716 or ERR2221297.contigs.RAST.CDS.3308).
- hydrogen cyanide + thiosulfate(2-) ⇌ H+ + Sulfite + thiocyanate in the cytoplasm. Thiosulfate Sulfurtransferase (EC 2.8.1.1), encoded by ERR2221297.contigs.RAST.CDS.4435.
- 2-Oxoglutarate + O2 + Taurine → Aminoacetaldehyde + CO2 + H+ + Sulfite + Succinate in the cytoplasm. Taurine dioxygenase (EC 1.14.11.17), encoded by ERR2221297.contigs.RAST.CDS.4763.
- Reduced FMN + O2 + Taurine → Aminoacetaldehyde + FMN + H2O + H+ + Sulfite in the cytoplasm. FMN-dependent monooxygenase taurine, encoded by ERR2221297.contigs.RAST.CDS.5238 or ERR2221297.contigs.RAST.CDS.2778 or ERR2221297.contigs.RAST.CDS.3341.
- H2O + Phosphoadenosine phosphosulfate + Reduced thioredoxin → AMP + 2 H+ + phosphate + Sulfite + Oxidized thioredoxin in the cytoplasm. AMP,sulfite:thioredoxin-disulfide oxidoreductase(adenosine-5-phosphosulfate-forming) (EC 1.8.4.10), encoded by ERR2221297.contigs.RAST.CDS.3307 and unknown gene.
- H+ + NADPH + Oxidized thioredoxin ⇌ NADP+ + Reduced thioredoxin in the cytoplasm. Thioredoxin reductase (EC 1.8.1.9), encoded by ERR2221297.contigs.RAST.CDS.2734.

Genes: ERR2221297.contigs.RAST.CDS.3307, ERR2221297.contigs.RAST.CDS.3303, ERR2221297.contigs.RAST.CDS.3302, ERR2221297.contigs.RAST.CDS.3309, ERR2221297.contigs.RAST.CDS.3716, ERR2221297.contigs.RAST.CDS.3308, ERR2221297.contigs.RAST.CDS.4763, ERR2221297.contigs.RAST.CDS.5238, ERR2221297.contigs.RAST.CDS.2778, ERR2221297.contigs.RAST.CDS.3341, ERR2221297.contigs.RAST.CDS.4435, ERR2221297.contigs.RAST.CDS.2734